A KEGG organism pathway
Organism: Mesotoga infera (Prokaryotes > Bacteria > Thermotogota > Mesotoga)
Genes are placed on KEGG's reference pathway by orthology. The organism may not use every step.

Genes
  MESINF_16S_RRNA_1: ribosomal RNA 16S ribosomal RNA [K01977]
  MESINF_16S_RRNA_2: ribosomal RNA 16S ribosomal RNA [K01977]
  MESINF_23S_RRNA_1: ribosomal RNA 23S ribosomal RNA [K01980]
  MESINF_23S_RRNA_2: ribosomal RNA 23S ribosomal RNA [K01980]
  MESINF_5S_RRNA_1: ribosomal RNA 5S ribosomal RNA [K01985]
  MESINF_5S_RRNA_2: ribosomal RNA 5S ribosomal RNA [K01985]
  MESINF_2618: 30S ribosomal protein S1 [K02945]
  rpsB (MESINF_1866): 30S ribosomal protein S2 [K02967]
  rpsC (MESINF_0345): 30S ribosomal subunit protein S3 [K02982]
  rpsD (MESINF_0325): 30S ribosomal subunit protein S4 [K02986]
  rpsE (MESINF_0335): 30S ribosomal subunit protein S5 [K02988]
  rpsF (MESINF_2790): 30S ribosomal protein S6 [K02990]
  rpsG (MESINF_0355): 30S ribosomal subunit protein S7 [K02992]
  rpsH (MESINF_0338): 30S ribosomal subunit protein S8 [K02994]
  rpsI (MESINF_2299): 30S ribosomal subunit protein S9 [K02996]
  rpsJ (MESINF_0352): 30S ribosomal subunit protein S10 [K02946]
  rpsK (MESINF_0327): 30S ribosomal subunit protein S11 [K02948]
  rpsL (MESINF_0356): 30S ribosomal protein S12 [K02950]
  rpsM (MESINF_0328): 30S ribosomal subunit protein S13 [K02952]
  rpsO (MESINF_1906): 30S ribosomal subunit protein S15 [K02956]
  rpsP (MESINF_1818): 30S ribosomal protein S16 [K02959]
  rpsQ (MESINF_0342): 30S ribosomal protein S17 [K02961]
  rpsR (MESINF_2788): 30S ribosomal subunit protein S18 [K02963]
  rpsS (MESINF_0347): 30S ribosomal subunit protein S19 [K02965]
  rpsT (MESINF_2326): 30S ribosomal protein S20 [K02968]
  rplA (MESINF_0294): 50S ribosomal subunit protein L1 [K02863]
  rplB (MESINF_0348): 50S ribosomal subunit protein L2 [K02886]
  rplC (MESINF_0351): 50S ribosomal subunit protein L3 [K02906]
  rplD (MESINF_0350): 50S ribosomal protein L4 [K02926]
  rplE (MESINF_0339): 50S ribosomal subunit protein L5 [K02931]
  rplF (MESINF_0337): 50S ribosomal subunit protein L6 [K02933]
  rplI (MESINF_2787): 50S ribosomal protein L9 [K02939]
  rplJ (MESINF_0293): 50S ribosomal protein L10 [K02864]
  rplK (MESINF_0295): 50S ribosomal protein L11 [K02867]
  rplL (MESINF_0292): 50S ribosomal protein L7/L12 [K02935]
  rplM (MESINF_2300): 50S ribosomal protein L13 [K02871]
  rplN (MESINF_0341): 50S ribosomal subunit protein L14 [K02874]
  rplO (MESINF_0333): 50S ribosomal subunit protein L15 [K02876]
  rplP (MESINF_0344): 50S ribosomal subunit protein L16 [K02878]
  rplQ (MESINF_0323): 50S ribosomal protein L17 [K02879]
  rplR (MESINF_0336): 50S ribosomal subunit protein L18 [K02881]
  rplS (MESINF_1813): 50S ribosomal subunit protein L19 [K02884]
  rplT (MESINF_1827): 50S ribosomal subunit protein L20 [K02887]
  rplU (MESINF_2302): 50S ribosomal subunit protein L21 [K02888]
  rplV (MESINF_0346): 50S ribosomal protein L22 [K02890]
  rplW (MESINF_0349): 50S ribosomal subunit protein L23 [K02892]
  rplX (MESINF_0340): 50S ribosomal subunit protein L24 [K02895]
  rplY (MESINF_0204): 50S ribosomal protein L25 [K02897]
  rpmA (MESINF_2301): 50S ribosomal protein L27 [K02899]
  rpmB (MESINF_2215): 50S ribosomal protein L28 [K02902]
  rpmC (MESINF_0343): 50S ribosomal protein L29 [K02904]
  rpmD (MESINF_0334): 50S ribosomal subunit protein L30 [K02907]
  rpmE (MESINF_0242): 50S ribosomal protein L31 [K02909]
  rpmG (MESINF_0298): 50S ribosomal protein L33 1 [K02913]
  rpmI (MESINF_1828): 50S ribosomal protein L35 [K02916]

Name of this pathway: Ribosome - Mesotoga infera
KEGG pathway minf03010
Class: Genetic Information Processing > Translation
